Amino sugar and nucleotide sugar metabolism - Octadecabacter antarcticus
KEGG pathway oat00520
Organism: Octadecabacter antarcticus (Prokaryotes > Bacteria > Alphaproteobacteria > Octadecabacter)
Derived from the reference map by orthology, which does not show that the pathway is active here.
Class: Metabolism > Glycan biosynthesis and metabolism

UDP-MurNAc biosynthesis, Fru-6P => UDP-MurNAc (module M00995, complete in this genome):
1) D-Fructose 6-phosphate => D-Glucosamine 6-phosphate. L-Glutamine + D-Fructose 6-phosphate <=> L-Glutamate + D-Glucosamine 6-phosphate (R00768, EC 2.6.1.16). Catalysed by glutamine---fructose-6-phosphate transaminase (isomerizing): glmS (OAN307_c20800), OAN307_c43270.
2) D-Glucosamine 6-phosphate <=> alpha-D-Glucosamine 1-phosphate. alpha-D-Glucosamine 1-phosphate <=> D-Glucosamine 6-phosphate (R02060, EC 5.4.2.10). Catalysed by phosphoglucosamine mutase: glmM (OAN307_c15480).
3) alpha-D-Glucosamine 1-phosphate => N-Acetyl-alpha-D-glucosamine 1-phosphate. Acetyl-CoA + alpha-D-Glucosamine 1-phosphate <=> CoA + N-Acetyl-alpha-D-glucosamine 1-phosphate (R05332, EC 2.3.1.157). Catalysed by bifunctional UDP-N-acetylglucosamine pyrophosphorylase / glucosamine-1-phosphate N-acetyltransferase: glmU (OAN307_c20810).
4) N-Acetyl-alpha-D-glucosamine 1-phosphate => UDP-N-acetyl-alpha-D-glucosamine. UTP + N-Acetyl-alpha-D-glucosamine 1-phosphate <=> Diphosphate + UDP-N-acetyl-alpha-D-glucosamine (R00416, EC 2.7.7.23). Catalysed by bifunctional UDP-N-acetylglucosamine pyrophosphorylase / glucosamine-1-phosphate N-acetyltransferase: glmU.
5) UDP-N-acetyl-alpha-D-glucosamine => UDP-N-acetyl-3-(1-carboxyvinyl)-D-glucosamine. Phosphoenolpyruvate + UDP-N-acetyl-alpha-D-glucosamine <=> UDP-N-acetyl-3-(1-carboxyvinyl)-D-glucosamine + Orthophosphate (R00660, EC 2.5.1.7). Catalysed by UDP-N-acetylglucosamine 1-carboxyvinyltransferase: murA (OAN307_c29160).
6) UDP-N-acetyl-3-(1-carboxyvinyl)-D-glucosamine => UDP-N-acetylmuramate. UDP-N-acetylmuramate + NAD+ <=> UDP-N-acetyl-3-(1-carboxyvinyl)-D-glucosamine + NADH + H+ (R03191, EC 1.3.1.98). Catalysed by UDP-N-acetylmuramate dehydrogenase: murB (OAN307_c12030). Alternatively: UDP-N-acetylmuramate + NADP+ <=> UDP-N-acetyl-3-(1-carboxyvinyl)-D-glucosamine + NADPH + H+ (R03192, EC 1.3.1.98). Catalysed by UDP-N-acetylmuramate dehydrogenase: murB.

UDP-Glc biosynthesis, Glc => UDP-Glc (module M00549, complete in this genome):
1) alpha-D-Glucose => alpha-D-Glucose 6-phosphate. ATP + alpha-D-Glucose <=> ADP + alpha-D-Glucose 6-phosphate (R01786, EC 2.7.1.2). Catalysed by glucokinase: glk (OAN307_c23200).
2) alpha-D-Glucose 6-phosphate <=> D-Glucose 1-phosphate. D-Glucose 1-phosphate <=> alpha-D-Glucose 6-phosphate (R00959, EC 5.4.2.2). Catalysed by phosphoglucomutase: pgm (OAN307_c09550).
3) D-Glucose 1-phosphate <=> UDP-glucose. UTP + D-Glucose 1-phosphate <=> Diphosphate + UDP-glucose (R00289, EC 2.7.7.9). Catalysed by UTP--glucose-1-phosphate uridylyltransferase: OAN307_c13360, OAN307_c40880, OAN307_c46510.

UDP-GlcA/GalA biosynthesis, UDP-Glc => UDP-GlcA => UDP-GalA (module M00999, complete in this genome):
1) UDP-glucose => UDP-glucuronate. UDP-glucose + H2O + 2 NAD+ <=> UDP-glucuronate + 2 NADH + 2 H+ (R00286, EC 1.1.1.22). Catalysed by UDPglucose 6-dehydrogenase: ugd (OAN307_c47300).
2) UDP-glucuronate <=> UDP-D-galacturonate (R01385, EC 5.1.3.6). Catalysed by UDP-glucuronate 4-epimerase: lspL (OAN307_c47290).

UDP-Galf biosynthesis, UDP-Glc => UDP-Galf (module M01004, complete in this genome):
1) UDP-glucose <=> UDP-alpha-D-galactose (R00291, EC 5.1.3.2). Catalysed by UDP-glucose 4-epimerase: galE (OAN307_c47120).
2) UDP-alpha-D-galactose <=> UDP-alpha-D-galactofuranose (R00505, EC 5.4.99.9). Catalysed by UDP-galactopyranose mutase: OAN307_c36200.

UDP-MurNAc biosynthesis, anhMurNAc => UDP-MurNAc (module M00996, partly present):
1) 1,6-Anhydro-N-acetyl-beta-muramate => N-Acetylmuramic acid 6-phosphate. ATP + 1,6-Anhydro-N-acetyl-beta-muramate + H2O <=> ADP + N-Acetylmuramic acid 6-phosphate (R12755, EC 2.7.1.170). Catalysed by anhydro-N-acetylmuramic acid kinase: anmK (OAN307_c22510).
2) N-Acetylmuramic acid 6-phosphate => N-Acetylmuramate. Reaction R11785. No gene is listed for this step.
3) N-Acetylmuramate => N-Acetylmuramic acid alpha-1-phosphate. N-Acetylmuramate + ATP <=> N-Acetylmuramic acid alpha-1-phosphate + ADP (R11024, EC 2.7.1.221). Catalysed by N-acetylmuramate 1-kinase: OAN307_c48180.
4) N-Acetylmuramic acid alpha-1-phosphate => UDP-N-acetylmuramate. N-Acetylmuramic acid alpha-1-phosphate + UTP <=> UDP-N-acetylmuramate + Diphosphate (R11025, EC 2.7.7.99). Catalysed by N-acetyl-alpha-D-muramate 1-phosphate uridylyltransferase: OAN307_c48170.

Further reactions:
* N-Acetyl-D-glucosamine => N-Acetyl-D-glucosamine 6-phosphate. ATP + N-Acetyl-D-glucosamine <=> ADP + N-Acetyl-D-glucosamine 6-phosphate (R01201, EC 2.7.1.59). Catalysed by N-acetylglucosamine kinase: OAN307_c43250.
* N-Acetyl-D-glucosamine 6-phosphate => D-Glucosamine 6-phosphate. N-Acetyl-D-glucosamine 6-phosphate + H2O <=> D-Glucosamine 6-phosphate + Acetate (R02059, EC 3.5.1.25). Catalysed by N-acetylglucosamine-6-phosphate deacetylase: nagA (OAN307_c43230).
* N-Acetyl-D-glucosamine => N-Acetyl-alpha-D-glucosamine 1-phosphate. N-Acetyl-D-glucosamine + ATP <=> N-Acetyl-alpha-D-glucosamine 1-phosphate + ADP (R08968, EC 2.7.1.162, 2.7.1.-). Catalysed by N-acetylmuramate 1-kinase: OAN307_c48180.
* Chitobiose => N-Acetyl-D-glucosamine. Chitobiose + H2O <=> 2 N-Acetyl-D-glucosamine (R00022, EC 3.2.1.52). Catalysed by beta-N-acetylhexosaminidase: nagZ (OAN307_c27440); hexosaminidase: OAN307_c43340.
* alpha-D-Glucose 6-phosphate <=> beta-D-Fructose 6-phosphate (R02740, EC 5.3.1.9). Catalysed by glucose-6-phosphate isomerase: pgi (OAN307_c22730).
* alpha-D-Glucose 6-phosphate <=> D-Fructose 6-phosphate (R13199, EC 5.3.1.9). Catalysed by glucose-6-phosphate isomerase: pgi.
* D-Glucose 1-phosphate <=> ADP-glucose. ATP + D-Glucose 1-phosphate <=> Diphosphate + ADP-glucose (R00948, EC 2.7.7.27). Catalysed by glucose-1-phosphate adenylyltransferase: glgC (OAN307_c09590).
* UDP-L-arabinose <=> UDP-L-arabinofuranose (R09009, EC 5.4.99.9). Catalysed by UDP-galactopyranose mutase: OAN307_c36200.
* D-Mannose => D-Mannose 6-phosphate. Protein N(pi)-phospho-L-histidine + D-Mannose <=> Protein histidine + D-Mannose 6-phosphate (R02630, EC 2.7.1.191). Catalysed by mannose PTS system EIIA component: OAN307_c03160.
* D-Fructose => D-Fructose 6-phosphate. ATP + D-Fructose <=> ADP + D-Fructose 6-phosphate (R00760, EC 2.7.1.4). Catalysed by fructokinase: OAN307_c14430.

Other genes on the map:
* OAN307_c09380: sugar epimerase [K15894; EC 4.2.1.115]
* OAN307_c09300: putative acylneuraminate cytidylyltransferase [K15899; EC 2.7.7.81]

Modules complete in this genome:
* UDP-Glc biosynthesis, Glc => UDP-Glc (M00549)
* UDP-GlcNAc biosynthesis, prokaryotes, Fru-6P => UDP-GlcNAc (M00909)
* UDP-MurNAc biosynthesis, Fru-6P => UDP-MurNAc (M00995)
* UDP-GlcA/GalA biosynthesis, UDP-Glc => UDP-GlcA => UDP-GalA (M00999)
* UDP-Galf biosynthesis, UDP-Glc => UDP-Galf (M01004)
